Phosphatidylinositol signaling system - Quillaja saponaria (soapbark tree)
KEGG pathway qsa04070
Organism: Quillaja saponaria (soapbark tree) (Eukaryotes > Plants > Eudicots > Quillaja family)
Genes are placed on KEGG's reference pathway by orthology. The organism may not use every step.
Class: Environmental Information Processing > Signal transduction

[Reactions]
1D-myo-Inositol 3-phosphate => myo-Inositol. 1D-myo-Inositol 3-phosphate + H2O <=> myo-Inositol + Orthophosphate (R01187, EC 3.1.3.25). Catalysed by myo-inositol-1(or 4)-monophosphatase: O6P43_013274; inositol-phosphate phosphatase / L-galactose 1-phosphate phosphatase: O6P43_012012, O6P43_031329; inositol-phosphate phosphatase / L-galactose 1-phosphate phosphatase / histidinol-phosphatase: O6P43_001872, O6P43_011566.
myo-Inositol + CDP-diacylglycerol => 1-Phosphatidyl-D-myo-inositol. CDP-diacylglycerol + myo-Inositol <=> CMP + 1-Phosphatidyl-D-myo-inositol (R01802, EC 2.7.8.11). Catalysed by CDP-diacylglycerol--inositol 3-phosphatidyltransferase: O6P43_002129, O6P43_011448.
1-Phosphatidyl-D-myo-inositol => 1,2-Diacyl-sn-glycerol + Inositol 1-phosphate. 1-Phosphatidyl-D-myo-inositol + H2O <=> Inositol 1-phosphate + 1,2-Diacyl-sn-glycerol (R03332, EC 3.1.4.11). Catalysed by phosphatidylinositol phospholipase C, delta: O6P43_020198, O6P43_020200, O6P43_020348, O6P43_020350, O6P43_013858, O6P43_013861, O6P43_014047, O6P43_014048.
Inositol 1-phosphate => myo-Inositol. Inositol 1-phosphate + H2O <=> myo-Inositol + Orthophosphate (R01185, EC 3.1.3.25). Catalysed by myo-inositol-1(or 4)-monophosphatase: O6P43_013274; inositol-phosphate phosphatase / L-galactose 1-phosphate phosphatase: O6P43_012012, O6P43_031329; inositol-phosphate phosphatase / L-galactose 1-phosphate phosphatase / histidinol-phosphatase: O6P43_001872, O6P43_011566.
1,2-Diacyl-sn-glycerol => Phosphatidate. ATP + 1,2-Diacyl-sn-glycerol <=> ADP + Phosphatidate (R02240, EC 2.7.1.107). Catalysed by diacylglycerol kinase (ATP): O6P43_000651, O6P43_000911, O6P43_028749, O6P43_002912, O6P43_030257, O6P43_022274, O6P43_022896, O6P43_023424.
Phosphatidate => CDP-diacylglycerol. CTP + Phosphatidate <=> Diphosphate + CDP-diacylglycerol (R01799, EC 2.7.7.41). Catalysed by phosphatidate cytidylyltransferase: O6P43_003161, O6P43_011990, O6P43_021222, O6P43_021375, O6P43_031314.
1-Phosphatidyl-D-myo-inositol => 1-Phosphatidyl-1D-myo-inositol 4-phosphate. ATP + 1-Phosphatidyl-D-myo-inositol <=> ADP + 1-Phosphatidyl-1D-myo-inositol 4-phosphate (R03361, EC 2.7.1.67). Catalysed by phosphatidylinositol 4-kinase A: O6P43_001920, O6P43_011619; phosphatidylinositol 4-kinase B: O6P43_030338, O6P43_023366.
1-Phosphatidyl-1D-myo-inositol 4-phosphate => 1-Phosphatidyl-D-myo-inositol 4,5-bisphosphate. ATP + 1-Phosphatidyl-1D-myo-inositol 4-phosphate <=> ADP + 1-Phosphatidyl-D-myo-inositol 4,5-bisphosphate (R03469, EC 2.7.1.68). Catalysed by 1-phosphatidylinositol-4-phosphate 5-kinase: O6P43_017720, O6P43_010059, O6P43_010234, O6P43_027327, O6P43_001481, O6P43_001539, O6P43_019718, O6P43_019719, O6P43_029696, O6P43_030270, O6P43_031533, O6P43_006373, O6P43_015227, O6P43_006600, O6P43_023445.
1-Phosphatidyl-D-myo-inositol 4,5-bisphosphate => D-myo-Inositol 1,4,5-trisphosphate + 1,2-Diacyl-sn-glycerol. 1-Phosphatidyl-D-myo-inositol 4,5-bisphosphate + H2O <=> D-myo-Inositol 1,4,5-trisphosphate + 1,2-Diacyl-sn-glycerol (R03435, EC 3.1.4.11). Catalysed by phosphatidylinositol phospholipase C, delta: O6P43_020198, O6P43_020200, O6P43_020348, O6P43_020350, O6P43_013858, O6P43_013861, O6P43_014047, O6P43_014048.
1D-myo-Inositol 1,4-bisphosphate => myo-Inositol 4-phosphate. 1D-myo-Inositol 1,3,4-trisphosphate + H2O <=> D-myo-Inositol 3,4-bisphosphate + Orthophosphate (R03427, EC 3.1.3.57). Catalysed by 3'(2'), 5'-bisphosphate nucleotidase / inositol polyphosphate 1-phosphatase: O6P43_013409.
myo-Inositol 4-phosphate => myo-Inositol. myo-Inositol 4-phosphate + H2O <=> myo-Inositol + Orthophosphate (R01186, EC 3.1.3.25). Catalysed by myo-inositol-1(or 4)-monophosphatase: O6P43_013274; inositol-phosphate phosphatase / L-galactose 1-phosphate phosphatase: O6P43_012012, O6P43_031329; inositol-phosphate phosphatase / L-galactose 1-phosphate phosphatase / histidinol-phosphatase: O6P43_001872, O6P43_011566.
1D-myo-Inositol 1,3,4-trisphosphate => D-myo-Inositol 3,4-bisphosphate. 1D-myo-Inositol 1,4-bisphosphate + H2O <=> myo-Inositol 4-phosphate + Orthophosphate (R03393, EC 3.1.3.57). Catalysed by 3'(2'), 5'-bisphosphate nucleotidase / inositol polyphosphate 1-phosphatase: O6P43_013409.
1D-myo-Inositol 1,3,4-trisphosphate => 1D-myo-Inositol 1,3,4,6-tetrakisphosphate. ATP + 1D-myo-Inositol 1,3,4-trisphosphate <=> ADP + 1D-myo-Inositol 1,3,4,6-tetrakisphosphate (R03429, EC 2.7.1.159). Catalysed by inositol-1,3,4-trisphosphate 5/6-kinase / inositol-tetrakisphosphate 1-kinase: O6P43_025140, O6P43_011850, O6P43_030865, O6P43_031156, O6P43_015457, O6P43_022709, O6P43_033338.
1D-myo-Inositol 1,3,4,6-tetrakisphosphate => 1D-myo-Inositol 1,3,4,5,6-pentakisphosphate. ATP + 1D-myo-Inositol 1,3,4,6-tetrakisphosphate <=> ADP + 1D-myo-Inositol 1,3,4,5,6-pentakisphosphate (R03478, EC 2.7.1.140). Catalysed by inositol-polyphosphate multikinase: O6P43_020727, O6P43_014478.
1D-myo-Inositol 1,3,4,5,6-pentakisphosphate => Phytic acid. Phytic acid + ADP <=> 1D-myo-Inositol 1,3,4,5,6-pentakisphosphate + ATP (R05202, EC 2.7.1.158). Catalysed by inositol-pentakisphosphate 2-kinase: O6P43_018603, O6P43_016200.
Phytic acid => 1-Diphosinositol pentakisphosphate. ATP + Phytic acid <=> ADP + 1-Diphosinositol pentakisphosphate (R05799, EC 2.7.4.24). Catalysed by inositol-hexakisphosphate/diphosphoinositol-pentakisphosphate 1-kinase: O6P43_004525.
5-PP-InsP5 => 1D-myo-Inositol 1,5-bis(diphosphate) 2,3,4,6-tetrakisphosphate. ATP + 5-PP-InsP5 <=> ADP + 1D-myo-Inositol 1,5-bis(diphosphate) 2,3,4,6-tetrakisphosphate (R08964, EC 2.7.4.24). Catalysed by inositol-hexakisphosphate/diphosphoinositol-pentakisphosphate 1-kinase: O6P43_004525.
1D-myo-Inositol 1,3,4,5-tetrakisphosphate => 1D-myo-Inositol 1,3,4,5,6-pentakisphosphate. ATP + 1D-myo-Inositol 1,3,4,5-tetrakisphosphate <=> ADP + 1D-myo-Inositol 1,3,4,5,6-pentakisphosphate (R10953, EC 2.7.1.151). Catalysed by inositol-polyphosphate multikinase: O6P43_020727, O6P43_014478.
D-myo-Inositol 1,4,5-trisphosphate => 1D-myo-Inositol 1,4,5,6-tetrakisphosphate. ATP + D-myo-Inositol 1,4,5-trisphosphate <=> ADP + 1D-myo-Inositol 1,4,5,6-tetrakisphosphate (R05800, EC 2.7.1.151). Catalysed by inositol-polyphosphate multikinase: O6P43_020727, O6P43_014478.
1D-myo-Inositol 1,4,5,6-tetrakisphosphate => 1D-myo-Inositol 1,3,4,5,6-pentakisphosphate. ATP + 1D-myo-Inositol 1,4,5,6-tetrakisphosphate <=> ADP + 1D-myo-Inositol 1,3,4,5,6-pentakisphosphate (R05801, EC 2.7.1.151). Catalysed by inositol-polyphosphate multikinase: O6P43_020727, O6P43_014478.
1-Phosphatidyl-D-myo-inositol 4,5-bisphosphate => 1-Phosphatidyl-1D-myo-inositol 4-phosphate. 1-Phosphatidyl-D-myo-inositol 4,5-bisphosphate + H2O <=> 1-Phosphatidyl-1D-myo-inositol 4-phosphate + Orthophosphate (R04404, EC 3.1.3.36). Catalysed by inositol polyphosphate 5-phosphatase INPP5B/F: O6P43_008444.
1-Phosphatidyl-1D-myo-inositol 3-phosphate => 1-Phosphatidyl-D-myo-inositol. 1-Phosphatidyl-1D-myo-inositol 3-phosphate + H2O <=> 1-Phosphatidyl-D-myo-inositol + Orthophosphate (R03363, EC 3.1.3.67). Catalysed by phosphatidylinositol-3,4,5-trisphosphate 3-phosphatase and dual-specificity protein phosphatase PTEN: O6P43_033855, O6P43_011754, O6P43_004433, O6P43_031059.
1-Phosphatidyl-D-myo-inositol => 1-Phosphatidyl-1D-myo-inositol 3-phosphate. ATP + 1-Phosphatidyl-D-myo-inositol <=> ADP + 1-Phosphatidyl-1D-myo-inositol 3-phosphate (R03362, EC 2.7.1.137). Catalysed by phosphatidylinositol 3-kinase: O6P43_033174.
1-Phosphatidyl-1D-myo-inositol 3-phosphate => 1-Phosphatidyl-1D-myo-inositol 3,5-bisphosphate. ATP + 1-Phosphatidyl-1D-myo-inositol 3-phosphate <=> ADP + 1-Phosphatidyl-1D-myo-inositol 3,5-bisphosphate (R05802, EC 2.7.1.150). Catalysed by 1-phosphatidylinositol-3-phosphate 5-kinase: O6P43_008023, O6P43_025818, O6P43_027483, O6P43_018470, O6P43_003783, O6P43_004115, O6P43_021975, O6P43_032624.
1-Phosphatidyl-1D-myo-inositol 3,5-bisphosphate => 1-Phosphatidyl-1D-myo-inositol 5-phosphate. 1-Phosphatidyl-1D-myo-inositol 3,5-bisphosphate + H2O <=> 1-Phosphatidyl-1D-myo-inositol 5-phosphate + Orthophosphate (R10928, EC 3.1.3.95). Catalysed by myotubularin-related protein 1/2: O6P43_008702, O6P43_004947.
Phosphatidylinositol-3,4,5-trisphosphate => 1-Phosphatidyl-D-myo-inositol 4,5-bisphosphate. Phosphatidylinositol-3,4,5-trisphosphate + H2O <=> 1-Phosphatidyl-D-myo-inositol 4,5-bisphosphate + Orthophosphate (R04513, EC 3.1.3.67). Catalysed by phosphatidylinositol-3,4,5-trisphosphate 3-phosphatase and dual-specificity protein phosphatase PTEN: O6P43_033855, O6P43_011754, O6P43_004433, O6P43_031059.
Phosphatidylinositol-3,4,5-trisphosphate => 1-Phosphatidyl-1D-myo-inositol 3,4-bisphosphate. Phosphatidylinositol-3,4,5-trisphosphate + H2O <=> 1-Phosphatidyl-1D-myo-inositol 3,4-bisphosphate + Orthophosphate (R09827, EC 3.1.3.36). Catalysed by inositol polyphosphate 5-phosphatase INPP5B/F: O6P43_008444.
1-Phosphatidyl-1D-myo-inositol 4-phosphate => 1,2-Diacyl-sn-glycerol + 1D-myo-Inositol 1,4-bisphosphate. 1-Phosphatidyl-1D-myo-inositol 4-phosphate + H2O <=> 1D-myo-Inositol 1,4-bisphosphate + 1,2-Diacyl-sn-glycerol (R10952, EC 3.1.4.11). Catalysed by phosphatidylinositol phospholipase C, delta: O6P43_020198, O6P43_020200, O6P43_020348, O6P43_020350, O6P43_013858, O6P43_013861, O6P43_014047, O6P43_014048.
1-Phosphatidyl-1D-myo-inositol 4-phosphate => 1-Phosphatidyl-D-myo-inositol. 1-Phosphatidyl-1D-myo-inositol 4-phosphate + H2O <=> 1-Phosphatidyl-D-myo-inositol + Orthophosphate (R11680, EC 3.1.3.-). Catalysed by phosphatidylinositol 4-phosphatase: O6P43_016590, O6P43_024951, O6P43_033524.
1-Phosphatidyl-D-myo-inositol => 1-Phosphatidyl-1D-myo-inositol 5-phosphate. ATP + 1-Phosphatidyl-D-myo-inositol <=> ADP + 1-Phosphatidyl-1D-myo-inositol 5-phosphate (R10951, EC 2.7.1.150). Catalysed by 1-phosphatidylinositol-3-phosphate 5-kinase: O6P43_008023, O6P43_025818, O6P43_027483, O6P43_018470, O6P43_003783, O6P43_004115, O6P43_021975, O6P43_032624.

[Other genes on the map]
O6P43_009096: Calcium-binding EF-hand family protein [K02183]
O6P43_009968: Calmodulin [K02183]
O6P43_003687: calmodulin [K02183]
O6P43_020890: Calmodulin-related protein [K02183]
O6P43_004471: EF hand calcium-binding family protein [K02183]
O6P43_005242: Calmodulin [K02183]
O6P43_014639: Calmodulin-related protein [K02183]
O6P43_021875: calmodulin [K02183]
O6P43_006278: Calmodulin [K02183]
O6P43_033002: Calcium-binding EF-hand family protein [K02183]
